Organism: Bos taurus

Ligands in cell-cell communication lists:
1. CD34: listed by ConnectomeDB2025; inferred from the human pair; PMID 7692600, 8977216
2. LOC100336868: listed by ConnectomeDB2025; inferred from the human pair; PMID 10377245
3. MUC7: listed by ConnectomeDB2025; inferred from the human pair; PMID 9538010
4. PODXL: listed by ConnectomeDB2025; inferred from the human pair; PMID 22814396, 9625756
5. PODXL2: listed by ConnectomeDB2025; inferred from the human pair; PMID 12889478
6. SELPLG: listed by ConnectomeDB2025; inferred from the human pair; PMID 10725346

Receptor: SELL
Protein name: L-selectin